Nucleotides and nucleic acids in Lactobacillus alimentarius DSM 20249
Subsystem of EMBL GEMs Lactobacillus alimentarius DSM 20249, a genome-scale metabolic model of Lactobacillus alimentarius DSM 20249. It holds 8 reactions and 6 genes.
The model file names no subsystems; reactions are grouped by the subsystem or pathway that their identifiers have in BiGG, VMH, KEGG or MetaCyc, so a group may be only a fragment of its pathway.

1. Deoxycytidine kinase, EC 2.7.1.145, 2.7.1.213, 2.7.1.74
   ATP + Deoxycytidine => ADP + DCMP + H+  (cytosol)
   Genes: WP_057736976.1

2. NAD kinase  GTP, EC 2.7.1.23
   GTP + NAD+ => GDP + H+ + NADP+  (cytosol)
   Genes: WP_057736810.1

3. NAD kinase  dATP, EC 2.7.1.23
   DATP + NAD+ => DADP + H+ + NADP+  (cytosol)
   Genes: WP_057736810.1

4. NAD kinase  dGTP, EC 2.7.1.23
   DGTP + NAD+ => DGDP + H+ + NADP+  (cytosol)
   Genes: WP_057736810.1

5. NAD kinase  dCTP, EC 2.7.1.23
   DCTP + NAD+ => DCDP + H+ + NADP+  (cytosol)
   Genes: WP_057736810.1

6. NAD kinase  dTTP, EC 2.7.1.23
   DTTP + NAD+ => DTDP + H+ + NADP+  (cytosol)
   Genes: WP_057736810.1

7. Phosphoribosylformylglycinamidine synthase, EC 6.3.5.3
   ATP + N2-Formyl-N1-(5-phospho-D-ribosyl)glycinamide + L-Glutamine + H2O => ADP + 2-(Formamido)-N1-(5-phospho-D-ribosyl)acetamidine + L-Glutamate + 2 H+ + Phosphate  (cytosol)
   Genes: WP_057740170.1 and WP_057740172.1 and WP_057740174.1

8. Phosphoribosylaminoimidazole synthetase, EC 6.3.3.1
   ATP + 2-(Formamido)-N1-(5-phospho-D-ribosyl)acetamidine => ADP + 5-amino-1-(5-phospho-D-ribosyl)imidazole + H+ + Phosphate  (cytosol)
   Genes: WP_057740178.1

Genes: WP_057736976.1, WP_057736810.1, WP_057740178.1, WP_057740170.1, WP_057740172.1, WP_057740174.1